# Toluene degradation - Saccharomonospora viridis
KEGG pathway svi00623
Organism: Saccharomonospora viridis (Prokaryotes > Bacteria > Actinomycetota > Saccharomonospora)
Projected from a reference pathway through KEGG orthologs, so not all of it need apply to this organism.
Class: Metabolism > Xenobiotics biodegradation and metabolism

## Toluene degradation, toluene => benzoate (module M00538, partly present)
1. Toluene => Benzyl alcohol. Reaction R02550. No gene is listed for this step.
2. Benzyl alcohol => Benzaldehyde. Benzyl alcohol + NAD+ <=> Benzaldehyde + NADH + H+ (R01763, EC 1.1.1.90). Catalysed by aryl-alcohol dehydrogenase: Svir_28790.
3. Benzaldehyde => Benzoate. Benzaldehyde + NAD+ + H2O <=> Benzoate + NADH + H+ (R01419, EC 1.2.1.28). Catalysed by benzaldehyde dehydrogenase (NAD): Svir_20250.

## Further reactions
* 3-Hydroxybenzaldehyde => 3-Hydroxybenzoate. 3-Hydroxybenzaldehyde + NAD+ + H2O <=> 3-Hydroxybenzoate + NADH + H+ (R07667, EC 1.2.1.28). Catalysed by benzaldehyde dehydrogenase (NAD): Svir_20250.
* 4-Hydroxybenzaldehyde => 4-Hydroxybenzoate. 4-Hydroxybenzaldehyde + NAD+ + H2O <=> 4-Hydroxybenzoate + NADH + H+ (R01293, EC 1.2.1.28). Catalysed by benzaldehyde dehydrogenase (NAD): Svir_20250.
* 4-Methylcatechol => 3-Methyl-cis,cis-hexadienedioate. 4-Methylcatechol + Oxygen <=> 3-Methyl-cis,cis-hexadienedioate (R05299, EC 1.13.11.1). Catalysed by catechol 1,2-dioxygenase: Svir_19220.
* 3-Chloro-2-methyldienelactone => 3-Chloro-2-methylmaleylacetate. 3-Chloro-2-methyldienelactone + H2O <=> 3-Chloro-2-methylmaleylacetate (R09220, EC 3.1.1.45). Catalysed by carboxymethylenebutenolidase: Svir_07760, Svir_01840.
* 2-Chloro-5-methyl-cis-dienelactone => 2-Chloro-5-methylmaleylacetate. 2-Chloro-5-methyl-cis-dienelactone + H2O <=> 2-Chloro-5-methylmaleylacetate (R09222, EC 3.1.1.45). Catalysed by carboxymethylenebutenolidase: Svir_07760, Svir_01840.

## Compounds on the reference map, across all species
Succinate; Succinyl-CoA; Fumarate; 4-Hydroxybenzoate; Benzoate; 3,4-Dihydroxybenzoate; Benzaldehyde; Benzoyl-CoA; Benzyl alcohol; 3-Hydroxybenzoate; 4-Hydroxybenzaldehyde; Toluene; 3-Cresol; 4-Cresol; o-Cresol; 4-Sulfobenzoate; 2,3-Dihydroxytoluene; 3-Hydroxybenzaldehyde; 3-Hydroxybenzyl alcohol; 3-Methyl-cis,cis-hexadienedioate; 3-Methylmuconolactone; 4-Methylmuconolactone; Toluene-cis-dihydrodiol; Toluene-4-sulfonate; 4-Sulfobenzyl alcohol; 4-Sulfobenzaldehyde; 4-Methylcatechol; Benzylsuccinate; Benzylsuccinyl-CoA; E-Phenylitaconyl-CoA; (2S)-[(R)-Hydroxy(phenyl)methyl]succinyl-CoA; (S)-2-Benzoylsuccinyl-CoA; 2,4-Dichlorotoluene; 4,6-Dichloro-3-methyl-cis-1,2-dihydroxycyclohexa-3,5-diene; 4,6-Dichloro-3-methylcatechol; 3,5-Dichloro-2-methylmuconate; 2-Chloro-5-methyl-cis-dienelactone; 2-Chloro-5-methylmaleylacetate; 5-Methylmaleylacetate; 2-Methyl-3-oxoadipate; 3,5-Dichloro-2-methylmuconolactone; 3-Chloro-2-methyldienelactone; 3-Chloro-2-methylmaleylacetate; 4-Methyl-3-oxoadipate-enol-lactone; 4-Methyl-3-oxoadipate
